Pyrimidine synthesis in Thermus scotoductus SA 01
Subsystem of AGORA2 Thermus scotoductus SA 01, a genome-scale metabolic model of Thermus scotoductus SA 01, version 2.01. It holds 12 reactions and 15 genes.

1. Carbamoyl-Phosphate Synthase (Glutamine-Hydrolysing) (CBPS), EC 6.3.5.5
   2 ATP + L-glutamine + Water + Bicarbonate → 2 ADP + Carbamoyl phosphate + L-glutamate + 2 proton + hydrogenphosphate  (cytosol)
   Genes: TSC_RS06915 and TSC_RS01370
   Rhea 18636; KEGG R00575; MetaNetX MNXR96485

2. aspartate carbamoyltransferase (ASPCT), EC 2.1.3.2
   L-aspartate + Carbamoyl phosphate → N-Carbamoyl-L-aspartate + proton + hydrogenphosphate  (cytosol)
   Genes: TSC_RS08970
   Rhea 20016; KEGG R01397; MetaNetX MNXR96080

3. Dihydroorotase (DHORTS), EC 3.5.2.3
   (S)-dihydroorotate + Water ⇌ N-Carbamoyl-L-aspartate + proton  (cytosol)
   Genes: TSC_RS08975
   Rhea 24299; KEGG R01993; MetaNetX MNXR97428

4. CTP Synthase (Glutamine) (CTPS2), EC 6.3.4.2
   ATP + L-glutamine + Water + UTP → ADP + CTP + L-glutamate + 2 proton + hydrogenphosphate  (cytosol)
   Genes: TSC_RS10390
   Rhea 26429; KEGG R00573; MetaNetX MNXR96945

5. dihydoorotic acid dehydrogenase (quinone8) (DHORD2), EC 1.3.5.2
   (S)-dihydroorotate + Ubiquinone-8 → Orotate + Ubiquinol-8  (cytosol)
   Genes: TSC_RS08980
   MetaNetX MNXR68704

6. Orotidine-5-phosphate pyrophosphate phosphoribosyltransferase (OROTPT), EC 2.4.2.10
   Orotate + 5-Phospho-alpha-D-ribose 1-diphosphate → Orotidine 5-phosphate + Diphosphate  (cytosol)
   Genes: TSC_RS01795
   MetaNetX MNXR69599

7. Orotidine-5-Phosphate Decarboxylase (OMPDC), EC 4.1.1.23
   proton + Orotidine 5-phosphate → Carbon dioxide + UMP  (cytosol)
   Genes: TSC_RS01790
   Rhea 11599; KEGG R00965; MetaNetX MNXR102190

8. dihydroorotic acid (menaquinone-8) (DHORD5), EC 1.3.5.2
   (S)-dihydroorotate + Menaquinone 8 → Menaquinol 8 + Orotate  (cytosol)
   Genes: TSC_RS08980
   MetaNetX MNXR26702

9. Uridine Kinase (ATP:Uridine) (URIK1), EC 2.7.1.213, 2.7.1.48
   ATP + Uridine → ADP + proton + UMP  (cytosol)
   Genes: TSC_RS07015 or TSC_RS09800
   KEGG R00964; MetaNetX MNXR105162

10. uridine kinase (GTP:Uridine) (URIK2), EC 2.7.1.48
   GTP + Uridine → GDP + proton + UMP  (cytosol)
   Genes: TSC_RS09800 or TSC_RS07015
   KEGG R00968; MetaNetX MNXR105163

11. uridine kinase (ITP:Uridine) (URIK3), EC 2.7.1.48
   ITP(3-) + Uridine → proton + IDP(3-) + UMP  (cytosol)
   Genes: TSC_RS09800 or TSC_RS07015
   KEGG R00970; MetaNetX MNXR105164

12. yUMP synthetase (YUMPS), EC 4.2.1.70
   alpha-D-Ribose 5-phosphate + uracil ⇌ Water + Pseudouridine 5-phosphate  (cytosol)
   Genes: (TSC_RS11085 and TSC_RS11415) or (TSC_RS02845 and TSC_RS11095 and unknown gene and TSC_RS11315 and unknown genes
   MetaNetX MNXR70083

Genes: TSC_RS08970, TSC_RS06915, TSC_RS01370, TSC_RS10390, TSC_RS08980, TSC_RS08975, TSC_RS01790, TSC_RS01795, TSC_RS07015, TSC_RS09800, TSC_RS11085, TSC_RS11415, TSC_RS02845, TSC_RS11095, TSC_RS11315